One subsystem of Xam_BiGG_full_media (davidoctaviobotero/Xpm_metabolic_model), a genome-scale metabolic model of Xanthomonas phaseoli pv. manihotis str. CIO151: 3 reactions and 4 genes.
The model file names no subsystems; reactions are grouped by the subsystem or pathway that their identifiers have in BiGG, VMH, KEGG or MetaCyc, so a group may be only a fragment of its pathway.

reaction | equation | compartment | EC | gene rule | PMID
Adenylate kinase (Inorganic triphosphate) | Diphosphate + ADP C10H12N5O10P2 <-> Inorganic triphosphate + AMP C10H12N5O7P | cytosol | 2.7.4.3 | 1185660.4.peg.3265 | -
CTP synthase  NH3 | UTP C9H11N2O15P3 + ATP C10H12N5O13P3 + Ammonium <-> 2 H+ + ADP C10H12N5O10P2 + CTP C9H12N3O14P3 + Phosphate | cytosol | 6.3.4.2 | 1185660.4.peg.1757 or 1185660.4.peg.2007 | -
5-Methylcytosine aminohydrolase | H+ + H2O + 5-Methylcytosine -> Ammonium + Thymine C5H6N2O2 | cytosol | 3.5.4.1 | 1185660.4.peg.664 | -

Subsystem: Nucleotide Metabolism